Organism: Chlamydomonas reinhardtii
Source: MapMan bin assignment (PLAZA 5.0)

Glucan, water dikinase (3):
CHLRE_07g319300v5 CHLRE_07g319340v5 CHLRE_08g363874v5

Phosphoglucan, water dikinase (1):
- CHLRE_17g719900v5 (uncharacterized protein)

MapMan bin: Carbohydrate metabolism > starch metabolism > degradation > phosphorylation
Identifier: 3.2.3.1
Parent bin: Carbohydrate metabolism > starch metabolism > degradation
Child terms with annotated genes: Carbohydrate metabolism > starch metabolism > degradation > phosphorylation > glucan, water dikinase (GWD) (3); Carbohydrate metabolism > starch metabolism > degradation > phosphorylation > phosphoglucan, water dikinase (PWD) (1)
